Organism: Anthoceros agrestis
Source: MapMan bin assignment (PLAZA 5.0)

Reductase (1):
AagrBONN_evm.TU.Sc2ySwM_344.5248

Nitrite reductase (2):
AagrBONN_evm.TU.Sc2ySwM_117.307 AagrBONN_evm.TU.Sc2ySwM_117.432

MapMan bin: Nutrient uptake > nitrogen assimilation > nitrate assimilation
Identifier: 25.1.3
Parent bin: Nutrient uptake > nitrogen assimilation
Child terms with annotated genes: Nutrient uptake > nitrogen assimilation > nitrate assimilation > nitrate reductase (1); Nutrient uptake > nitrogen assimilation > nitrate assimilation > nitrite reductase (2)
